L-homocysteine biosynthesis in Catellatospora methionotrophica

Class: Amino-acid biosynthesis. Proteins placed by automatic annotation (unreviewed entries).

Sub-pathway: L-homocysteine from S-adenosyl-L-homocysteine
Step 1 of 1: adenosylhomocysteinase (EC 3.13.2.1). Genes: ahcY_1 (Cme02nite_03570, A0A8J3LCA3), ahcY_2 (Cme02nite_18260, A0A8J3LDE3)
  S-adenosyl-L-homocysteine + H2O = L-homocysteine + adenosine [RHEA:21708]
